MapMan bin: Protein homeostasis > protein quality control > smallHsp holdase chaperone activities > class-C-III protein
Species: Secale cereale
Database: MapMan bin assignment (PLAZA 5.0)
Identifier: 19.1.8.3
Parent bin: Protein homeostasis > protein quality control > smallHsp holdase chaperone activities

Genes assigned to this bin (1):
- GWHGASIY033633
